One subsystem of Path2Models BMID000000141130, a genome-scale metabolic model of Leuconostoc sp. (strain C2): 26 reactions and 42 genes.
The model assigns no subsystems; reactions are grouped by the KEGG pathway of their KEGG reaction, so a group may be only a fragment of its pathway. Arrows are two-way because the pipeline did not curate directions.

reaction | equation | compartment | EC | gene rule | PMID
UDP-glucose 4-epimerase | UDP-D-glucose(2-) <-> UDP-alpha-D-galactose | intracellular | 5.1.3.2 | LGMK_05185 or MetaCyc_GHM6_1046_MONOMER | -
UDP-glucose:alpha-D-galactose-1-phosphate uridylyltransferase | alpha-D-galactose 1-phosphate(2-) + UDP-D-glucose(2-) <-> alpha-D-glucose 1-phosphate(2-) + UDP-alpha-D-galactose | intracellular | 2.7.7.12 | LGMK_01935 or MetaCyc_GHM6_388_MONOMER | -
alpha-D-Glucose 1-phosphate 1,6-phosphomutase | alpha-D-glucose 6-phosphate(2-) <-> alpha-D-glucose 1-phosphate(2-) | intracellular | 5.4.2.10, 5.4.2.2, 5.4.2.5, 5.4.2.6, 5.4.2.8 | LGMK_03760 or MetaCyc_GHM6_754_MONOMER | -
UTP:alpha-D-glucose-1-phosphate uridylyltransferase | H(+) + diphosphate(3-) + UDP-D-glucose(2-) <-> H(+) + UTP (3-) + alpha-D-glucose 1-phosphate(2-) | intracellular | 2.7.7.9 | LGMK_03780 or MetaCyc_GHM6_758_MONOMER | -
UTP:N-acetyl-alpha-D-glucosamine-1-phosphate uridylyltransferase | H(+) + diphosphate(3-) + UDP-N-acetyl-alpha-D-glucosamine(2-) <-> H(+) + UTP (3-) + N-acetyl-alpha-D-glucosamine 1-phosphate(2-) | intracellular | 2.7.7.23 | LGMK_04395 or MetaCyc_GHM6_882_MONOMER | -
Acetyl-CoA:D-glucosamine-1-phosphate N-acetyltransferase | H(+) + CoA + N-acetyl-alpha-D-glucosamine 1-phosphate(2-) <-> acetyl-CoA(4-) + alpha-D-glucosamine 1-phosphate(1-) | intracellular | 2.3.1.157 | LGMK_04395 or MetaCyc_GHM6_882_MONOMER | -
acetyl-CoA:D-glucosamine-6-phosphate N-acetyltransferase | H(+) + CoA + N-acetyl-D-glucosamine 6-phosphate <-> acetyl-CoA(4-) + 2-ammonio-2-deoxy-D-glucopyranose 6-phosphate(1-) | intracellular | 2.3.1.4 | LGMK_04575 | -
L-glutamine:D-fructose-6-phosphate isomerase (deaminating) | L-glutamine zwitterion + beta-D-fructofuranose 6-phosphate(2-) <-> 2-ammonio-2-deoxy-D-glucopyranose 6-phosphate(1-) + L-glutamate | intracellular | 2.6.1.16 | LGMK_01170 or LGMK_07445 or LGMK_07535 or MetaCyc_GHM6_237_MONOMER | -
D-glucosamine-6-phosphate aminohydrolase (ketol isomerizing) | H2O + 2-ammonio-2-deoxy-D-glucopyranose 6-phosphate(1-) <-> NH4(+) + beta-D-fructofuranose 6-phosphate(2-) | intracellular | 3.5.99.6 | LGMK_07445 or LGMK_07535 or LGMK_01170 or MetaCyc_GHM6_1536_MONOMER | -
alpha-D-Glucose 6-phosphate ketol-isomerase | beta-D-fructofuranose 6-phosphate(2-) <-> alpha-D-glucose 6-phosphate(2-) | intracellular | 5.3.1.9 | LGMK_07440 or MetaCyc_GHM6_1535_MONOMER | -
ATP:alpha-D-glucose 6-phosphotransferase | H(+) + alpha-D-glucose 6-phosphate(2-) + ADP <-> ATP + alpha-D-glucose | intracellular | 2.7.1.1, 2.7.1.2 | LGMK_03205 | -
Polyphosphate:D-glucose 6-phosphotransferase | an oligophosphate + alpha-D-glucose <-> an oligophosphate + alpha-D-glucose 6-phosphate(2-) | intracellular | 2.7.1.63 | LGMK_03205 | -
ATP:D-fructose 6-phosphotransferase | H(+) + ADP + beta-D-fructofuranose 6-phosphate(2-) <-> beta-D-fructofuranose + ATP | intracellular | 2.7.1.1, 2.7.1.4 | LGMK_03080 or LGMK_06655 or MetaCyc_GHM6_618_MONOMER or MetaCyc_GHM6_1377_MONOMER | -
D-mannose-6-phosphate aldose-ketose-isomerase | beta-D-fructofuranose 6-phosphate(2-) <-> D-mannopyranose 6-phosphate(2-) | intracellular | 5.3.1.8 | LGMK_04830 or MetaCyc_GHM6_974_MONOMER | -
Protein-N(pai)-phosphohistidine:sugar N(pai)-phosphotransferase | 2 H(+) + D-mannopyranose 6-phosphate(2-) + Protein histidine <-> D-mannopyranose + Protein N(pi)-phospho-L-histidine | intracellular | 2.7.1.69 | LGMK_01875 or LGMK_01880 or LGMK_01885 or LGMK_01890 or LGMK_02455 or LGMK_02460 or LGMK_04815 or LGMK_04820 or LGMK_04825 | -
ATP:D-mannose 6-phosphotransferase | H(+) + D-mannopyranose 6-phosphate(2-) + ADP <-> D-mannopyranose + ATP | intracellular | 2.7.1.1, 2.7.1.7 | LGMK_01875 or LGMK_01880 or LGMK_01885 or LGMK_01890 or LGMK_02455 or LGMK_02460 or LGMK_04815 or LGMK_04820 or LGMK_04825 | -
D-mannose 6-phosphate 1,6-phosphomutase | alpha-D-mannose 1-phosphate(2-) <-> D-mannopyranose 6-phosphate(2-) | intracellular | 5.4.2.8 | MetaCyc_GHM6_811_MONOMER | -
N-Acetyl-D-glucosamine-6-phosphate amidohydrolase | H2O + N-acetyl-D-glucosamine 6-phosphate <-> acetate + 2-ammonio-2-deoxy-D-glucopyranose 6-phosphate(1-) | intracellular | 3.5.1.25 | LGMK_04575 or MetaCyc_GHM6_918_MONOMER | -
D-Glucosamine 1-phosphate 1,6-phosphomutase | alpha-D-glucosamine 1-phosphate(1-) <-> 2-ammonio-2-deoxy-D-glucopyranose 6-phosphate(1-) | intracellular | 5.4.2.10, 5.4.2.2 | LGMK_04045 or MetaCyc_GHM6_811_MONOMER | -
UTP:alpha-D-galactose-1-phosphate uridylyltransferase | H(+) + diphosphate(3-) + UDP-alpha-D-galactose <-> H(+) + UTP (3-) + alpha-D-galactose 1-phosphate(2-) | intracellular | 2.7.7.10 | LGMK_01935 | -
ATP:D-galactose 1-phosphotransferase | H(+) + alpha-D-galactose 1-phosphate(2-) + ADP <-> ATP + D-galactopyranose | intracellular | 2.7.1.6 | LGMK_01940 | -
Phosphoenolpyruvate:UDP-N-acetyl-D-glucosamine 1-carboxyvinyl-transferase | UDP-N-acetyl-alpha-D-glucosamine(2-) + phosphoenolpyruvate <-> UDP-N-acetyl-3-O-(1-carboxylatovinyl)-alpha-D-glucosamine + phosphate | intracellular | 2.5.1.7 | LGMK_06635 or MetaCyc_GHM6_1373_MONOMER | -
UDP-N-acetylmuramate:NADP+ oxidoreductase | H(+) + NADH(2-) + UDP-N-acetyl-3-O-(1-carboxylatovinyl)-alpha-D-glucosamine <-> UDP-N-acetyl-alpha-D-muramate + NAD(+) | intracellular | 1.1.1.158 | LGMK_04065 | -
UDP-N-acetylmuramate:NADP+ oxidoreductase | H(+) + UDP-N-acetyl-3-O-(1-carboxylatovinyl)-alpha-D-glucosamine + NADPH <-> NADP(+) + UDP-N-acetyl-alpha-D-muramate | intracellular | 1.1.1.158 | LGMK_04065 or MetaCyc_GHM6_815_MONOMER | -
UDP-N-acetyl-D-glucosamine 2-epimerase | UDP-N-acetyl-alpha-D-glucosamine(2-) <-> UDP-N-acetyl-alpha-D-mannosamine | intracellular | 5.1.3.14 | - | -
GTP:alpha-D-mannose-1-phosphate guanylyltransferase | H(+) + GTP + alpha-D-mannose 1-phosphate(2-) <-> diphosphate(3-) + GDP-alpha-D-mannose | intracellular | 2.7.7.13 | - | -

Genes: LGMK_07440, MetaCyc_GHM6_1535_MONOMER, LGMK_03760, MetaCyc_GHM6_754_MONOMER, LGMK_03205, LGMK_03780, MetaCyc_GHM6_758_MONOMER, LGMK_01875, LGMK_01880, LGMK_01885, LGMK_01890, LGMK_02455, LGMK_02460, LGMK_04815, LGMK_04820, LGMK_04825, LGMK_03080, LGMK_06655, MetaCyc_GHM6_618_MONOMER, MetaCyc_GHM6_1377_MONOMER, LGMK_04830, MetaCyc_GHM6_974_MONOMER, LGMK_05185, MetaCyc_GHM6_1046_MONOMER, LGMK_01935, MetaCyc_GHM6_388_MONOMER, LGMK_01940, LGMK_01170, LGMK_07445, LGMK_07535, MetaCyc_GHM6_237_MONOMER, LGMK_04395, MetaCyc_GHM6_882_MONOMER, MetaCyc_GHM6_1536_MONOMER, LGMK_04575, MetaCyc_GHM6_918_MONOMER, LGMK_04045, MetaCyc_GHM6_811_MONOMER, LGMK_06635, MetaCyc_GHM6_1373_MONOMER, LGMK_04065, MetaCyc_GHM6_815_MONOMER

Subsystem: Amino sugar and nucleotide sugar metabolism